D-tagatose 6-phosphate degradation in Brevibacillus invocatus

Class: Carbohydrate metabolism. Proteins placed by automatic annotation (unreviewed entries).

Sub-pathway: D-glyceraldehyde 3-phosphate and glycerone phosphate from D-tagatose 6-phosphate
Step 1 of 2: tagatose-6-phosphate kinase (EC 2.7.1.144). Genes: EDM52_22900 (A0A3M8BV89)
  D-tagatofuranose 6-phosphate + ATP = D-tagatofuranose 1,6-bisphosphate + ADP + H(+) [RHEA:12420]
